Folate transport and metabolism - Varanus komodoensis (Komodo dragon)
KEGG pathway vko04981
Organism: Varanus komodoensis (Komodo dragon) (Eukaryotes > Animals > Reptiles > Squamata)
The steps and any description are KEGG's general ones. This genome's genes are matched to them by orthology.
Class: Organismal Systems > Digestive system

Genes:
  123029330: putative N-acetylated-alpha-linked acidic dipeptidase isoform X1 [K14592; EC 3.4.17.21]
  SLC46A1 (123023669): proton-coupled folate transporter [K14613]
  MTHFS (123027740): 5-formyltetrahydrofolate cyclo-ligase isoform X1 [K01934; EC 6.3.3.2]
  MTHFD1 (123026675): C-1-tetrahydrofolate synthase, cytoplasmic [K00288; EC 1.5.1.5, 3.5.4.9, 6.3.4.3]
  MTHFR (123031059): methylenetetrahydrofolate reductase [K25004; EC 1.5.1.53]
  SLC19A1 (123019712): reduced folate transporter isoform X1 [K14609]
  ABCC3 (123018146): ATP-binding cassette sub-family C member 3 isoform X1 [K05667]
  ABCC5 (123019436): multidrug resistance-associated protein 5 isoform X1 [K05668]
  123025135: multidrug resistance-associated protein 1-like [K05665; EC 7.6.2.3]
  SLCO2B1 (123017287): solute carrier organic anion transporter family member 2B1 [K14352]
  ABCC2 (123026494): ATP-binding cassette sub-family C member 2 isoform X1 [K05666]
  123018171: broad substrate specificity ATP-binding cassette transporter ABCG2-like [K05681]
  123018410: broad substrate specificity ATP-binding cassette transporter ABCG2-like isoform X1 [K05681]
  123022772: broad substrate specificity ATP-binding cassette transporter ABCG2-like isoform X1 [K05681]
  123022830: broad substrate specificity ATP-binding cassette transporter ABCG2-like [K05681]
  FPGS (123028311): folylpolyglutamate synthase, mitochondrial isoform X1 [K01930; EC 6.3.2.17]
  DHFR (123031657): dihydrofolate reductase isoform X1 [K00287; EC 1.5.1.3]
  SHMT1 (123025045): serine hydroxymethyltransferase, cytosolic [K00600; EC 2.1.2.1]
  SHMT2 (123029851): serine hydroxymethyltransferase, mitochondrial isoform X1 [K00600; EC 2.1.2.1]
  TYMS (123020376): thymidylate synthase [K00560; EC 2.1.1.45]
  ABCC4 (123027244): ATP-binding cassette sub-family C member 4 isoform X1 [K05673]
  SLCO1B3 (123034670): solute carrier organic anion transporter family member 1B3 isoform X1 [K05043]
  123017305: folate receptor alpha-like [K13649]
  123032475: solute carrier family 22 member 6-A-like [K08203]
  123032476: solute carrier family 22 member 6-A-like [K08203]
  123032642: solute carrier family 22 member 6-A-like isoform X1 [K08203]
  123032645: solute carrier family 22 member 6-A-like [K08203]
  123032649: solute carrier family 22 member 6-A-like [K08203]
  123031562: betaine--homocysteine S-methyltransferase 1 [K00544; EC 2.1.1.5]
  MTR (123018081): methionine synthase [K00548; EC 2.1.1.13]
